thiamine diphosphate biosynthesis IV (eukaryotes)

Organism: Humulus lupulus
Source: HopCyc enzyme list, placed on PMN pathways by enzyme name (computationally predicted pathway/genome database)

Identifier: PWY-6908
Synonyms: thiamin diphosphate biosynthesis IV (eukaryotes); vitamin B1 biosynthesis IV (eukaryotes); thiamine diphosphate biosynthesis (plants)
Pathway class: Thiamine Diphosphate Biosynthesis
Part of: superpathway of thiamine diphosphate biosynthesis III (eukaryotes)
Linked pathways: 4-amino-2-methyl-5-(diphosphooxymethyl)pyrimidine -> 4-amino-2-methyl-5-diphosphomethylpyrimidine biosynthesis II; 4-methyl-5-(2-phosphooxyethyl)thiazole -> thiazole biosynthesis III
Evidence in the reference record: computational

Summary (from the reference record of this pathway):
General Background Thiamine diphosphate, also known as vitamin B1, is known to play a fundamental role in energy metabolism. It is an essential cofactor for a variety of enzymes such as transketolase, pyruvate dehydrogenase, pyruvate decarboxylase, and α-ketoglutarate dehydrogenase [PMID 15326535]. Its discovery followed from the original early research on the anti-beriberi factor found in rice bran. Beriberi, a neurological disease, was particularly prevalent in Asia, where the refining of rice resulted in the removal of the thiamine-containing husk. Thiamine is synthesized de novo by microorganisms, plants and some lower eukaryotes (e.g. Plasmodium), but not by higher eukaryotes, which must obtain it through their diet. About This Pathway Thiamine biosynthesis is composed of the separate formation of the pyrimidine and thiazole moieties, which are subsequently coupled to form thiamine phosphate (see thiamine diphosphate biosynthesis II (Bacillus)). This pathway describes the last part of the thiamine biosynthesis pathway in Staphylococcus aureus - the coupling of the two moieties of thiamine, the thiazole and the pyrimidine, forming thiamine phosphate, and its phosphorylation to the biologically active form, thiamine diphosphate. While most bacteria achieve this phosphorylation in a single step, catalyzed by thiamine monophosphate kinase (thiL) (see thiamine diphosphate biosynthesis II (Bacillus)), eukaryotes lack that enzyme and instead utilize a pathway where thiamine phosphate is first dephosphorylated to thiamine, which is then diphosphorylated to thiamine diphosphate (see superpathway of thiamine diphosphate biosynthesis III (eukaryotes)) [PMID 19888457]. The first step in this pathway is catalyzed in Arabidopsis by the TH1 gene product, a multifunctional, chloroplast-localized protein capable of catalyzing several sequential steps in thiamine (vitamin B1) biosynthesis [PMID 17174261, 16666289]. The next step, Thiamine phosphate phosphatase, has been detected in partially purified Arabidopsis extracts, and was associated with a low molecular weight (~10 kD) protein [PMID 16666289]. However, the exact identity of this enzyme is still not known. The last step in the pathway is catalyzed in Arabidopsis by two similar cytosolic proteins, TPK1 and TPK2 [PMID 17611796]. The subcellular compartmentalization of thiamine biosynthesis is a subject of on-going investigation. While the Arabidopsis proteins TH1, ThiC, and TH1, which catalyze the early parts of the pathway, all localize to the chloroplasts [PMID 18048325, 18332905, 17174261, 11575719], the downstream TPK1 and TPK2 enzymes are both cytosolic in Arabidopsis [PMID 17611796], suggesting that intermediates in the vitamin B1 biosynthesis pathway may need to be transported out of organelles for TPP synthesis to be completed.

Steps:
1. 4-methyl-5-(2-phosphooxyethyl)thiazole + 4-amino-2-methyl-5-(diphosphooxymethyl)pyrimidine + H+ => thiamine phosphate + diphosphate (EC 2.5.1.3; THI-P-SYN-RXN)
   enzyme: thiamine phosphate synthase, encoded by 002831F.G19, 000785F.G9, 007100F.G6
2. thiamine phosphate + H2O => thiamine + phosphate (EC 3.1.3.100; RXNQT-4191)
   no enzyme is linked to this step in the database
3. thiamine + ATP => H+ + thiamine diphosphate + AMP (EC 2.7.6.2; THIAMIN-PYROPHOSPHOKINASE-RXN)
   enzyme: thiamine pyrophosphokinase, encoded by 001948F.G21, 005881F.G7, 003574F.G12

Genes (6): 002831F.G19, 000785F.G9, 007100F.G6, 001948F.G21, 005881F.G7, 003574F.G12
